One subsystem of 2127028.3 (emmamglass/ProbioticsAndWomensHealth), a genome-scale metabolic model of Candidatus Ornithobacterium hominis: 9 reactions and 7 genes.
The model file names no subsystems; reactions are grouped by the subsystem or pathway that their identifiers have in BiGG, VMH, KEGG or MetaCyc, so a group may be only a fragment of its pathway.
The model names genes by KEGG entries, such as orh:Ornrh_1497. These are probably homologs, not this organism's own genes.

- L-Valine + 2-Oxoglutarate <=> L-Glutamate + 3-Methyl-2-oxobutanoate in the cytosol. Valine Transaminase (EC 2.6.1.42, 2.6.1.6), encoded by orh:Ornrh_1497 or orh:Ornrh_2283.
- L-Isoleucine + 2-Oxoglutarate <=> L-Glutamate + 3MOP in the cytosol. Isoleucine Transaminase (EC 2.6.1.42), encoded by orh:Ornrh_1497 or orh:Ornrh_2283.
- L-Leucine + 2-Oxoglutarate <=> L-Glutamate + 4MOP in the cytosol. BRANCHED-CHAINAMINOTRANSFERLEU-RXN (EC 2.6.1.42, 2.6.1.6, 2.6.1.67), encoded by orh:Ornrh_1497 or orh:Ornrh_2283.
- 4MOP + TPP + H+ <=> 3-Methyl-1-hydroxybutyl-TPP + CO2 in the cytosol. 3-methyl-2-oxobutanoate dehydrogenase, 4-Methyl-2-oxopentanoate transforming (EC 1.2.4.4), encoded by rag:B739_1688 or stq:Spith_2022 or nba:CUN60_05185.
- 3MOP + TPP + H+ <=> 2-Methyl-1-hydroxybutyl-TPP + CO2 in the cytosol. 3-methyl-2-oxobutanoate dehydrogenase, 3-Methyl-2-oxopentanoate transforming (EC 1.2.4.4), encoded by rag:B739_1688 or stq:Spith_2022 or nba:CUN60_05185.
- TPP + H+ + 3-Methyl-2-oxobutanoate <=> CO2 + 2-Methyl-1-hydroxypropyl-TPP in the cytosol. 3-methyl-2-oxobutanoate dehydrogenase (EC 1.2.4.4), encoded by rag:B739_1688 or stq:Spith_2022 or nba:CUN60_05185.
- 2-Methyl-1-hydroxypropyl-TPP + Lipoamide <=> TPP + S-(2-Methylpropionyl)-dihydrolipoamide in the cytosol. 3-methyl-2-oxobutanoate dehydrogenase, 2-Methyl-1-hydroxypropyl-ThPP transforming (EC 1.2.4.4), encoded by rag:B739_1688 or stq:Spith_2022 or nba:CUN60_05185.
- HMG-CoA <=> 3-Methylglutaconyl-CoA + H2O in the cytosol. Methylglutaconyl-Coa Hydratase (EC 4.2.1.18), encoded by orh:Ornrh_0643.
- Dimethylacryloyl-CoA + ATP + H2CO3 => ADP + Phosphate + H+ + 3-Methylglutaconyl-CoA in the cytosol. Beta-Methylcrotonyl-Coa Carboxylase (EC 6.4.1.4), encoded by orh:Ornrh_0890.

Genes: rag:B739_1688, stq:Spith_2022, nba:CUN60_05185, orh:Ornrh_1497, orh:Ornrh_2283, orh:Ornrh_0643, orh:Ornrh_0890

Subsystem: Valine, leucine and isoleucine degradation